L-homocysteine biosynthesis in Gordonia amarae NBRC 15530

Class: Amino-acid biosynthesis. Proteins placed by automatic annotation (unreviewed entries).

Sub-pathway: L-homocysteine from S-adenosyl-L-homocysteine
Step 1 of 1: adenosylhomocysteinase (EC 3.13.2.1). Genes: ahcY (GOAMR_45_00530, G7GQI0)
  S-adenosyl-L-homocysteine + H2O = L-homocysteine + adenosine [RHEA:21708]
